Purine salvage in Mesorhizobium japonicum MAFF 303099

Genome GCF_000009625.1 (Alphaproteobacteria); 4 of 5 orthologous groups present.

- DeoD, Purine-nucleoside phosphorylase (COG0813; EC 2.4.2.1): MAFF_RS04205 (WP_044547685.1, 237 aa)
  (1) a purine D-ribonucleoside + phosphate = a purine nucleobase + alpha-D-ribose 1-phosphate. (2) a purine 2'-deoxy-D-ribonucleoside + phosphate = a purine nucleobase + 2-deoxy-alpha-D-ribose 1-phosphate
- XapA, Purine nucleoside phosphorylase (COG0005; EC 2.4.2.1): MAFF_RS13415 (WP_010911457.1, 269 aa), MAFF_RS30740 (WP_010914930.1, 306 aa)
  (1) a purine D-ribonucleoside + phosphate = a purine nucleobase + alpha-D-ribose 1-phosphate. (2) a purine 2'-deoxy-D-ribonucleoside + phosphate = a purine nucleobase + 2-deoxy-alpha-D-ribose 1-phosphate
- Apt, Adenine/guanine phosphoribosyltransferases (COG0503; EC 2.4.2.7): MAFF_RS01610 (WP_010909158.1, 166 aa), MAFF_RS11680 (WP_010911115.1, 181 aa)
  AMP + diphosphate = 5-phospho-alpha-D-ribose 1-diphosphate + adenine
- HptA, Hypoxanthine-guanine phosphoribosyltransferase (COG0634; EC 2.4.2.8): MAFF_RS14870 (WP_010911737.1, 180 aa)
  IMP + diphosphate = hypoxanthine + 5-phospho-alpha-D-ribose 1-diphosphate
Not found in this genome: Hpt1 (COG2236)
